Phenylalanine, tyrosine and tryptophan biosynthesis - Microbacterium oleivorans
KEGG pathway moo00400
Organism: Microbacterium oleivorans (Prokaryotes > Bacteria > Actinomycetota > Microbacterium)
The steps and any description are KEGG's general ones. This genome's genes are matched to them by orthology.
Class: Metabolism > Amino acid metabolism

Shikimate pathway, phosphoenolpyruvate + erythrose-4P => chorismate (module M00022, partly present):
Step 1: Phosphoenolpyruvate + D-Erythrose 4-phosphate => 2-Dehydro-3-deoxy-D-arabino-heptonate 7-phosphate. Phosphoenolpyruvate + D-Erythrose 4-phosphate + H2O <=> 2-Dehydro-3-deoxy-D-arabino-heptonate 7-phosphate + Orthophosphate (R01826, EC 2.5.1.54). Catalysed by 3-deoxy-7-phosphoheptulonate synthase: aroH (BWL13_01033).
Step 2: 2-Dehydro-3-deoxy-D-arabino-heptonate 7-phosphate => 3-Dehydroquinate. 2-Dehydro-3-deoxy-D-arabino-heptonate 7-phosphate <=> 3-Dehydroquinate + Orthophosphate (R03083, EC 4.2.3.4). Catalysed by 3-dehydroquinate synthase: aroB (BWL13_01395).
Step 3: 3-Dehydroquinate <=> 3-Dehydroshikimate. 3-Dehydroquinate <=> 3-Dehydroshikimate + H2O (R03084, EC 4.2.1.10). Catalysed by 3-dehydroquinate dehydratase II: aroQ (BWL13_01397).
Step 4: 3-Dehydroshikimate <=> Shikimate. Reaction R02413. No gene is listed for this step.
Step 5: Shikimate => Shikimate 3-phosphate. ATP + Shikimate <=> ADP + Shikimate 3-phosphate (R02412, EC 2.7.1.71). Catalysed by shikimate kinase: aroK (BWL13_01394).
Step 6: Shikimate 3-phosphate <=> 5-O-(1-Carboxyvinyl)-3-phosphoshikimate. Phosphoenolpyruvate + Shikimate 3-phosphate <=> Orthophosphate + 5-O-(1-Carboxyvinyl)-3-phosphoshikimate (R03460, EC 2.5.1.19). Catalysed by 3-phosphoshikimate 1-carboxyvinyltransferase: aroA (BWL13_02160).
Step 7: 5-O-(1-Carboxyvinyl)-3-phosphoshikimate => Chorismate. 5-O-(1-Carboxyvinyl)-3-phosphoshikimate <=> Chorismate + Orthophosphate (R01714, EC 4.2.3.5). Catalysed by chorismate synthase: aroC (BWL13_01393).

Tryptophan biosynthesis, chorismate => tryptophan (module M00023, partly present):
Step 1: Chorismate => Anthranilate. Reaction R00985 or R00986. No gene is listed for this step.
Step 2: Anthranilate <=> N-(5-Phospho-D-ribosyl)anthranilate. N-(5-Phospho-D-ribosyl)anthranilate + Diphosphate <=> Anthranilate + 5-Phospho-alpha-D-ribose 1-diphosphate (R01073, EC 2.4.2.18). Catalysed by anthranilate phosphoribosyltransferase: trpD (BWL13_01076).
Step 3: N-(5-Phospho-D-ribosyl)anthranilate <=> 1-(2-Carboxyphenylamino)-1-deoxy-D-ribulose 5-phosphate (R03509, EC 5.3.1.24). Catalysed by phosphoribosyl isomerase A: hisA (BWL13_00952).
Step 4: 1-(2-Carboxyphenylamino)-1-deoxy-D-ribulose 5-phosphate <=> Indoleglycerol phosphate. 1-(2-Carboxyphenylamino)-1-deoxy-D-ribulose 5-phosphate <=> Indoleglycerol phosphate + CO2 + H2O (R03508, EC 4.1.1.48). Catalysed by indole-3-glycerol phosphate synthase: trpC (BWL13_01426).
Step 5: Indoleglycerol phosphate <=> L-Tryptophan. L-Serine + Indoleglycerol phosphate <=> L-Tryptophan + D-Glyceraldehyde 3-phosphate + H2O (R02722, EC 4.2.1.20). Catalysed by tryptophan synthase alpha chain: trpA (BWL13_01428); tryptophan synthase beta chain: trpB (BWL13_01427).

Phenylalanine biosynthesis, chorismate => phenylpyruvate => phenylalanine (module M00024, partly present):
Step 1: Chorismate <=> Prephenate (R01715, EC 5.4.99.5). Catalysed by chorismate mutase: tyrA_1 (BWL13_00068).
Step 2: Prephenate => Phenylpyruvate. Prephenate <=> Phenylpyruvate + H2O + CO2 (R01373, EC 4.2.1.51). Catalysed by prephenate dehydratase: pheA (BWL13_00416).
Step 3: Phenylpyruvate <=> L-Phenylalanine. L-Phenylalanine + 2-Oxoglutarate <=> Phenylpyruvate + L-Glutamate (R00694, EC 2.6.1.1, 2.6.1.9). Catalysed by aspartate aminotransferase: BWL13_00656; histidinol-phosphate aminotransferase: hisC (BWL13_00949), pat (BWL13_02802).

Tyrosine biosynthesis, chorismate => HPP => tyrosine (module M00025, partly present):
Step 1: Chorismate <=> Prephenate. Reaction R01715 (tyrA_1), as in step 1 of module M00024.
Step 2: Prephenate <=> 3-(4-Hydroxyphenyl)pyruvate. Prephenate + NAD+ <=> 3-(4-Hydroxyphenyl)pyruvate + CO2 + NADH + H+ (R01728, EC 1.3.1.12). Catalysed by prephenate dehydrogenase: tyrA_2 (BWL13_00997).
Step 3: 3-(4-Hydroxyphenyl)pyruvate <=> L-Tyrosine. L-Tyrosine + 2-Oxoglutarate <=> 3-(4-Hydroxyphenyl)pyruvate + L-Glutamate (R00734, EC 2.6.1.1, 2.6.1.9). Catalysed by aspartate aminotransferase: BWL13_00656; histidinol-phosphate aminotransferase: hisC, pat.

Further reactions:
- L-Arogenate => L-Phenylalanine. L-Arogenate <=> L-Phenylalanine + H2O + CO2 (R00691, EC 4.2.1.51). Catalysed by prephenate dehydratase: pheA.
- Indoleglycerol phosphate <=> Indole. Indoleglycerol phosphate <=> Indole + D-Glyceraldehyde 3-phosphate (R02340, EC 4.2.1.20). Catalysed by tryptophan synthase alpha chain: trpA; tryptophan synthase beta chain: trpB.
- Indole => L-Tryptophan. L-Serine + Indole <=> L-Tryptophan + H2O (R00674, EC 4.2.1.20). Catalysed by tryptophan synthase alpha chain: trpA; tryptophan synthase beta chain: trpB.
